Ether lipid biosynthesis in Cardinalis cardinalis

Class: Glycerolipid metabolism. Proteins placed by automatic annotation (unreviewed entries).

Member: alkylglycerone-phosphate synthase (EC 2.5.1.26). Genes: Agps_1 (CARCAR_R05175, A0A7K5MC35), Agps_2 (CARCAR_R05176, A0A7K5MC60), Agps_0 (CARCAR_R05174, A0A7K5MDU4)
  a long chain fatty alcohol + a 1-acylglycerone 3-phosphate = a 1-O-alkylglycerone 3-phosphate + a long-chain fatty acid + H(+) [RHEA:36171]
